Organism: Rhizobium deserti. Proteins placed by automatic annotation (unreviewed entries).

Member: L-rhamnose mutarotase (EC 5.1.3.32). Genes: rhaM (E2F50_15990, A0A4R5UFX5)
  alpha-L-rhamnose = beta-L-rhamnose [RHEA:25584]

Pathway: L-rhamnose metabolism (carbohydrate metabolism) in Rhizobium deserti.
